Organism: Massilia cellulosiltytica. Proteins placed by automatic annotation (unreviewed entries).

Sub-pathway: isocitrate from oxaloacetate
Step 1 of 2: citrate synthase (unknown stereospecificity) (EC 2.3.3.16); citrate (Si)-synthase (EC 2.3.3.1). Genes: gltA (GPY61_21510, A0A7X3G2H6)
  oxaloacetate + acetyl-CoA + H2O = citrate + CoA + H(+) [RHEA:16845]
Step 1 of 2: citrate synthase (unknown stereospecificity) (EC 2.3.3.16); citrate (Si)-synthase (EC 2.3.3.1); 2-methylcitrate synthase (EC 2.3.3.5). Genes: prpC (GPY61_09610, A0A7X3FY51)
  oxaloacetate + acetyl-CoA + H2O = citrate + CoA + H(+) [RHEA:16845]
  propanoyl-CoA + oxaloacetate + H2O = (2S,3S)-2-methylcitrate + CoA + H(+) [RHEA:23780]
Step 2 of 2: aconitate hydratase (EC 4.2.1.3). Genes: acnA (GPY61_06595, A0A7X3FYA3)
  citrate = D-threo-isocitrate [RHEA:10336]
Step 2 of 2: aconitate hydratase (EC 4.2.1.3); 2-methylisocitrate dehydratase (EC 4.2.1.99). Genes: acnB (GPY61_04805, A0A7X3FWG1), acnA (GPY61_26150, A0A7X3G467)
  citrate = D-threo-isocitrate [RHEA:10336]
  (2S,3R)-3-hydroxybutane-1,2,3-tricarboxylate = 2-methyl-cis-aconitate + H2O [RHEA:17941]

Sub-pathway: succinate from succinyl-CoA (ligase route)
Step 1 of 1: succinate--CoA ligase (ADP-forming) (EC 6.2.1.5); succinate--CoA ligase (GDP-forming) (EC 6.2.1.4). Genes: sucC (GPY61_16250, A0A7X3G0W2), sucD (GPY61_16245, A0A7X3G2M9)
  succinate + ATP + CoA = succinyl-CoA + ADP + phosphate [RHEA:17661]
  GTP + succinate + CoA = succinyl-CoA + GDP + phosphate [RHEA:22120]

Sub-pathway: fumarate from succinate (eukaryal route)
Step 1 of 1: succinate dehydrogenase (EC 1.3.5.1). Genes: GPY61_32220 (A0A7X3G6H9)
  a quinone + succinate = fumarate + a quinol [RHEA:40523]

Sub-pathway: (S)-malate from fumarate
Step 1 of 1: fumarate hydratase (EC 4.2.1.2). Genes: fumC (GPY61_28275, A0A7X3KAX0)
  (S)-malate = fumarate + H2O [RHEA:12460]

Not placed at a step:
Other members. Genes: sdhD (GPY61_32225, A0A7X3G8B9)

Pathway: tricarboxylic acid cycle (carbohydrate metabolism) in Massilia cellulosiltytica.
